A KEGG organism pathway
Organism: Anaerobacillus isosaccharinicus (Prokaryotes > Bacteria > Bacilli > Anaerobacillus)
Projected from a reference pathway through KEGG orthologs, so not all of it need apply to this organism.

Reactions
L-Aspartate => 4-Phospho-L-aspartate. ATP + L-Aspartate <=> ADP + 4-Phospho-L-aspartate (R00480, EC 2.7.2.4). Catalysed by aspartate kinase: AWH56_014580, dapG (AWH56_017610), AWH56_025770.
Sulfate => Adenylyl sulfate. ATP + Sulfate <=> Diphosphate + Adenylyl sulfate (R00529, EC 2.7.7.4). Catalysed by sulfate adenylyltransferase: sat (AWH56_013050).
Pyruvate + L-Aspartate 4-semialdehyde => (2S,4S)-4-Hydroxy-2,3,4,5-tetrahydrodipicolinate. L-Aspartate 4-semialdehyde + Pyruvate <=> (2S,4S)-4-Hydroxy-2,3,4,5-tetrahydrodipicolinate + H2O (R10147, EC 4.3.3.7). Catalysed by 4-hydroxy-tetrahydrodipicolinate synthase: dapA (AWH56_017615), dapA (AWH56_019825).
(2S,4S)-4-Hydroxy-2,3,4,5-tetrahydrodipicolinate => 2,3,4,5-Tetrahydrodipicolinate. 2,3,4,5-Tetrahydrodipicolinate + NAD+ + H2O <=> (2S,4S)-4-Hydroxy-2,3,4,5-tetrahydrodipicolinate + NADH + H+ (R04198, EC 1.17.1.8). Catalysed by 4-hydroxy-tetrahydrodipicolinate reductase: dapB (AWH56_024755).
(2S,4S)-4-Hydroxy-2,3,4,5-tetrahydrodipicolinate => 2,3,4,5-Tetrahydrodipicolinate. 2,3,4,5-Tetrahydrodipicolinate + NADP+ + H2O <=> (2S,4S)-4-Hydroxy-2,3,4,5-tetrahydrodipicolinate + NADPH + H+ (R04199, EC 1.17.1.8). Catalysed by 4-hydroxy-tetrahydrodipicolinate reductase: dapB.

Other genes on the map
asd (AWH56_017605): aspartate-semialdehyde dehydrogenase [K00133; EC 1.2.1.11]

The pathway described above: Monobactam biosynthesis - Anaerobacillus isosaccharinicus
KEGG pathway aia00261
Class: Metabolism > Biosynthesis of other secondary metabolites
